Myo-inositol biosynthesis in Myiagra hebetior

Class: Polyol metabolism. Proteins placed by automatic annotation (unreviewed entries).

Sub-pathway: myo-inositol from D-glucose 6-phosphate
Step 2 of 2: inositol-phosphate phosphatase (EC 3.1.3.25). Genes: Impa2 (MYIHEB_R07793, A0A7K9J4R7)
  a myo-inositol phosphate + H2O = myo-inositol + phosphate [RHEA:24056]

Not placed at a step:
Other members. Genes: Impa1 (MYIHEB_R02035, A0A7K9J4F8)
